Organism: Enterovibrio norvegicus FF-454. Proteins placed by automatic annotation (unreviewed entries).

Sub-pathway: glutaryl-CoA from L-lysine
Step 6 of 6: dihydrolipoyllysine-residue succinyltransferase (EC 2.3.1.61). Genes: A1OK_02310 (A0A1E5C059)
  N(6)-[(R)-dihydrolipoyl]-L-lysyl-[protein] + succinyl-CoA = N(6)-[(R)-S(8)-succinyldihydrolipoyl]-L-lysyl-[protein] + CoA [RHEA:15213]

Pathway: L-lysine degradation via saccharopine pathway (amino-acid degradation) in Enterovibrio norvegicus FF-454.
